# Lgals9
Organism: Mus musculus (translated from human by orthology)
Identifier: G3X9T7

Regulation collected from pathway and interaction resources:
- Signalling regulators without a cited paper, each activates Lgals9: Ifng [Wang]
- Signalling regulators without a cited paper, each inhibits Lgals9: Tlr3 [Wang]
- Hdac3 (Histone deacetylase 3) induces transcription of Lgals9 [TRRUST; PMID 22027828]
- Smad3 (SMAD family member 3) induces transcription of Lgals9 [GOA, IntAct; PMID 25065622]
- Binding partners, no direction known: Itga4 [HINT, InnateDB; PMID 18024965, 33961781]; Itga5 [HINT, InnateDB; PMID 18024965, 33961781]; Lgals3 [HINT, InnateDB; PMID 17223646, 33961781]; Lgals9 [HINT, InnateDB; PMID 17223646, 18005988, 18977853, 24631362, 28687490]